Isopentenyl diphosphate biosynthesis via DXP pathway in Oryzomonas japonica

Class: Isoprenoid biosynthesis. Proteins placed by automatic annotation (unreviewed entries).

Sub-pathway: isopentenyl diphosphate from 1-deoxy-D-xylulose 5-phosphate
Step 1 of 6: 1-deoxy-D-xylulose-5-phosphate reductoisomerase (EC 1.1.1.267). Genes: dxr (F6V25_06975, A0A7J4ZSJ5)
  2-C-methyl-D-erythritol 4-phosphate + NADP(+) = 1-deoxy-D-xylulose 5-phosphate + NADPH + H(+) [RHEA:13717]
Step 2 of 6: 2-C-methyl-D-erythritol 4-phosphate cytidylyltransferase (EC 2.7.7.60). Genes: ispD (F6V25_10555, A0A7J4ZPW0)
  2-C-methyl-D-erythritol 4-phosphate + CTP + H(+) = 4-CDP-2-C-methyl-D-erythritol + diphosphate [RHEA:13429]
Step 3 of 6: 4-(cytidine 5'-diphospho)-2-C-methyl-D-erythritol kinase (EC 2.7.1.148). Genes: ispE (F6V25_11730, A0A7J4ZPU4)
  4-CDP-2-C-methyl-D-erythritol + ATP = 4-CDP-2-C-methyl-D-erythritol 2-phosphate + ADP + H(+) [RHEA:18437]
Step 4 of 6: 2-C-methyl-D-erythritol 2,4-cyclodiphosphate synthase (EC 4.6.1.12). Genes: ispF (F6V25_09290, A0A7J4ZQH3)
  4-CDP-2-C-methyl-D-erythritol 2-phosphate = 2-C-methyl-D-erythritol 2,4-cyclic diphosphate + CMP [RHEA:23864]
Step 5 of 6: (E)-4-hydroxy-3-methylbut-2-enyl-diphosphate synthase (flavodoxin) (EC 1.17.7.3). Genes: ispG (F6V25_05220, A0A7J4ZUA1)
  (2E)-4-hydroxy-3-methylbut-2-enyl diphosphate + oxidized [flavodoxin] + H2O + 2 H(+) = 2-C-methyl-D-erythritol 2,4-cyclic diphosphate + reduced [flavodoxin] [RHEA:43604]
Step 6 of 6: 4-hydroxy-3-methylbut-2-enyl diphosphate reductase (EC 1.17.7.4). Genes: ispH (F6V25_03870, A0A7J4ZT93)
  isopentenyl diphosphate + 2 oxidized [2Fe-2S]-[ferredoxin] + H2O = (2E)-4-hydroxy-3-methylbut-2-enyl diphosphate + 2 reduced [2Fe-2S]-[ferredoxin] + 2 H(+) [RHEA:24488]
  dimethylallyl diphosphate + 2 oxidized [2Fe-2S]-[ferredoxin] + H2O = (2E)-4-hydroxy-3-methylbut-2-enyl diphosphate + 2 reduced [2Fe-2S]-[ferredoxin] + 2 H(+) [RHEA:24825]
